Glycerol degradation via glycerol kinase pathway in Ferrimonas marina

Class: Polyol metabolism. Proteins placed by automatic annotation (unreviewed entries).

Sub-pathway: sn-glycerol 3-phosphate from glycerol
Step 1 of 1: glycerol kinase (EC 2.7.1.30). Genes: glpK (SAMN02745129_0146, A0A1M5ZBH7)
  glycerol + ATP = sn-glycerol 3-phosphate + ADP + H(+) [RHEA:21644]
